Organism: Candidatus Galacturonatibacter soehngenii. Proteins placed by automatic annotation (unreviewed entries).

Sub-pathway: IMP from 5-formamido-1-(5-phospho-D-ribosyl)imidazole-4-carboxamide
Step 1 of 1: IMP cyclohydrolase (EC 3.5.4.10); phosphoribosylaminoimidazolecarboxamide formyltransferase (EC 2.1.2.3). Genes: purH (F7O84_01770, A0A7V7QNS8)
  IMP + H2O = 5-formamido-1-(5-phospho-D-ribosyl)imidazole-4-carboxamide [RHEA:18445]
  (6R)-10-formyltetrahydrofolate + 5-amino-1-(5-phospho-beta-D-ribosyl)imidazole-4-carboxamide = 5-formamido-1-(5-phospho-D-ribosyl)imidazole-4-carboxamide + (6S)-5,6,7,8-tetrahydrofolate [RHEA:22192]

Sub-pathway: N(1)-(5-phospho-D-ribosyl)glycinamide from 5-phospho-alpha-D-ribose 1-diphosphate
Step 1 of 2: amidophosphoribosyltransferase (EC 2.4.2.14). Genes: purF (F7O84_02175, A0A7V7UDL3)
  5-phospho-beta-D-ribosylamine + L-glutamate + diphosphate = 5-phospho-alpha-D-ribose 1-diphosphate + L-glutamine + H2O [RHEA:14905]
Step 2 of 2: phosphoribosylamine--glycine ligase (EC 6.3.4.13). Genes: purD (F7O84_00610, A0A7V7QP82)
  5-phospho-beta-D-ribosylamine + glycine + ATP = N(1)-(5-phospho-beta-D-ribosyl)glycinamide + ADP + phosphate + H(+) [RHEA:17453]

Sub-pathway: N(2)-formyl-N(1)-(5-phospho-D-ribosyl)glycinamide from N(1)-(5-phospho-D-ribosyl)glycinamide (10-formyl THF route)
Step 1 of 1: phosphoribosylglycinamide formyltransferase 1 (EC 2.1.2.2). Genes: purN (F7O84_00605, A0A7V7UDS3)
  N(1)-(5-phospho-beta-D-ribosyl)glycinamide + (6R)-10-formyltetrahydrofolate = N(2)-formyl-N(1)-(5-phospho-beta-D-ribosyl)glycinamide + (6S)-5,6,7,8-tetrahydrofolate + H(+) [RHEA:15053]

Sub-pathway: 5-amino-1-(5-phospho-D-ribosyl)imidazole from N(2)-formyl-N(1)-(5-phospho-D-ribosyl)glycinamide
Step 2 of 2: phosphoribosylformylglycinamidine cyclo-ligase (EC 6.3.3.1). Genes: purM (F7O84_00600, A0A7V7UDS6)
  2-formamido-N(1)-(5-O-phospho-beta-D-ribosyl)acetamidine + ATP = 5-amino-1-(5-phospho-beta-D-ribosyl)imidazole + ADP + phosphate + H(+) [RHEA:23032]

Sub-pathway: 5-amino-1-(5-phospho-D-ribosyl)imidazole-4-carboxylate from 5-amino-1-(5-phospho-D-ribosyl)imidazole (N5-CAIR route)
Step 1 of 2: 5-(carboxyamino)imidazole ribonucleotide synthase (EC 6.3.4.18). Genes: purK (F7O84_00590, A0A7V7QP45)
  5-amino-1-(5-phospho-beta-D-ribosyl)imidazole + hydrogencarbonate + ATP = 5-carboxyamino-1-(5-phospho-D-ribosyl)imidazole + ADP + phosphate + 2 H(+) [RHEA:19317]
Step 2 of 2: 5-(carboxyamino)imidazole ribonucleotide mutase (EC 5.4.99.18). Genes: purE (F7O84_00595, A0A7V7UDJ6)
  5-carboxyamino-1-(5-phospho-D-ribosyl)imidazole + H(+) = 5-amino-1-(5-phospho-D-ribosyl)imidazole-4-carboxylate [RHEA:13193]

Sub-pathway: 5-amino-1-(5-phospho-D-ribosyl)imidazole-4-carboxamide from 5-amino-1-(5-phospho-D-ribosyl)imidazole-4-carboxylate
Step 1 of 2: phosphoribosylaminoimidazolesuccinocarboxamide synthase (EC 6.3.2.6). Genes: purC (F7O84_02170, A0A7V7UDD7)
  5-amino-1-(5-phospho-D-ribosyl)imidazole-4-carboxylate + L-aspartate + ATP = (2S)-2-[5-amino-1-(5-phospho-beta-D-ribosyl)imidazole-4-carboxamido]succinate + ADP + phosphate + 2 H(+) [RHEA:22628]
Step 2 of 2: adenylosuccinate lyase (EC 4.3.2.2). Genes: F7O84_02180 (A0A7V7QNU5)
  N(6)-(1,2-dicarboxyethyl)-AMP = fumarate + AMP [RHEA:16853]
  (2S)-2-[5-amino-1-(5-phospho-beta-D-ribosyl)imidazole-4-carboxamido]succinate = 5-amino-1-(5-phospho-beta-D-ribosyl)imidazole-4-carboxamide + fumarate [RHEA:23920]

Pathway: IMP biosynthesis via de novo pathway (purine metabolism) in Candidatus Galacturonatibacter soehngenii.
